Photobacterium_phosphoreum_S22_bc18_testmultiplegenomes (TheMEMOLab/SalmonMicrobialGenomeAtlas_SMGA): Lipopolysaccharide biosynthesis
Organism: Photobacterium phosphoreum
20 reactions and 19 genes.
The model file names no subsystems; reactions are grouped by the subsystem or pathway that their identifiers have in BiGG, VMH, KEGG or MetaCyc, so a group may be only a fragment of its pathway.

1. phosphoenolpyruvate D arabinose 5 phosphate C 1 carboxyvinyltransferase phosphate hydrolysing 2 carboxy 2 oxoethyl forming (R_rxn02331), EC 2.5.1.55, 4.1.2.16
   H2O + Phosphoenolpyruvate + D-Arabinose 5-phosphate -> Phosphate + 3-Deoxy-D-manno-octulosonate 8-phosphate  (cytosol)
   Genes: Photobacterium_phosphoreum_S22_bc18__testmultiplegenomes.RAST.CDS.1926 or Photobacterium_phosphoreum_S22_bc18__testmultiplegenomes.RAST.CDS.1838

2. 3 Deoxy D manno octulosonate 8 phosphate 8 phosphohydrolase (R_rxn02404), EC 3.1.3.45
   H2O + 3-Deoxy-D-manno-octulosonate 8-phosphate -> Phosphate + 3-Deoxy-D-manno-2-octulosonate  (cytosol)
   Genes: unknown gene

3. CTP 3 deoxy D manno octulosonate cytidylyltransferase (R_rxn02405), EC 2.7.7.38
   CTP + 3-Deoxy-D-manno-2-octulosonate -> H+ + Diphosphate + CMP-3-deoxy-D-manno-octulosonate  (cytosol)
   Genes: Photobacterium_phosphoreum_S22_bc18__testmultiplegenomes.RAST.CDS.657

4. CMP 3 deoxy D manno oct 2 ulosonate lipid IVA 3 deoxy D manno oct 2 ulosonate transferase (R_rxn03182), EC 2.4.99.12
   CMP-3-deoxy-D-manno-octulosonate + 2,3,2'3'-Tetrakis(beta-hydroxymyristoyl)-D-glucosaminyl-1,6-beta-D-glucosamine 1,4'-bisphosphate <-> H+ + CMP + KDO-lipid IV(A)  (cytosol)
   Genes: Photobacterium_phosphoreum_S22_bc18__testmultiplegenomes.RAST.CDS.2432

5. CMP 3 deoxy D manno oct 2 ulosonate KDO lipid IVA 3 deoxy D manno oct 2 ulosonate transferase (R_rxn03439), EC 2.4.99.13
   CMP-3-deoxy-D-manno-octulosonate + KDO-lipid IV(A) <-> H+ + CMP + KDO(2)-lipid IV(A)  (cytosol)
   Genes: Photobacterium_phosphoreum_S22_bc18__testmultiplegenomes.RAST.CDS.2432

6. R05146 (R_rxn06865), EC 2.3.1.-, 2.3.1.241
   KDO(2)-lipid IV(A) + Dodecanoyl-ACP (n-C12:0ACP) -> ACP + KDO(2)-lipid IV(A) with laurate  (cytosol)
   Genes: Photobacterium_phosphoreum_S22_bc18__testmultiplegenomes.RAST.CDS.845

7. R05075 (R_rxn06848), EC 2.3.1.-
   Myristoyl-ACP (n-C14:0ACP) + KDO(2)-lipid IV(A) with laurate -> ACP + KDO(2)-lipid (A)  (cytosol)
   Genes: Photobacterium_phosphoreum_S22_bc18__testmultiplegenomes.RAST.CDS.2420

8. ATP KDO lipid IVA 3 deoxy alpha D manno oct 2 ulopyranose 4 phosphotransferase (R_rxn16609), EC 2.7.1.166
   ATP + KDO-lipid IV(A) -> H+ + ADP + 4-O-Phospho-alpha-Kdo-(2->6)-lipid IVA  (cytosol)
   Genes: Photobacterium_phosphoreum_S22_bc18__testmultiplegenomes.RAST.CDS.2433

9. D glycero beta D manno heptose 7 phosphate aldose ketose isomerase (R_rxn03917), EC 5.3.1.28
   Sedoheptulose 7-phosphate <-> D-Glycero-D-manno-heptose 7-phosphate  (cytosol)
   Genes: Photobacterium_phosphoreum_S22_bc18__testmultiplegenomes.RAST.CDS.1975

10. ATP D glycero beta D manno heptose 7 phosphate 1 phosphotransferase (R_rxn03918), EC 2.7.1.167
   ATP + D-Glycero-D-manno-heptose 7-phosphate -> H+ + ADP + D-Glycero-D-manno-heptose 1,7-bisphosphate  (cytosol)
   Genes: Photobacterium_phosphoreum_S22_bc18__testmultiplegenomes.RAST.CDS.2970 or Photobacterium_phosphoreum_S22_bc18__testmultiplegenomes.RAST.CDS.2970

11. D glycero beta D manno heptose 1 7 bisphosphate 7 phosphohydrolase (R_rxn03919), EC 3.1.3.82
   H2O + D-Glycero-D-manno-heptose 1,7-bisphosphate -> Phosphate + D-Glycero-D-manno-heptose 1-phosphate  (cytosol)
   Genes: Photobacterium_phosphoreum_S22_bc18__testmultiplegenomes.RAST.CDS.1988

12. ATP D glycero beta D manno heptose 1 phosphate adenylyltransferase (R_rxn03916), EC 2.7.7.70
   ATP + D-Glycero-D-manno-heptose 1-phosphate -> Diphosphate + ADP-D-glycero-D-manno-heptose  (cytosol)
   Genes: Photobacterium_phosphoreum_S22_bc18__testmultiplegenomes.RAST.CDS.2970 or Photobacterium_phosphoreum_S22_bc18__testmultiplegenomes.RAST.CDS.2970

13. ADP D glycero D manno heptose 6 epimerase (R_rxn03511), EC 5.1.3.20
   ADP-D-glycero-D-manno-heptose -> ADP-L-glycero-D-manno-heptose  (cytosol)
   Genes: unknown gene

14. 3 Hydroxytetradecanoly acyl carrier protein UDP N acetyl glucosamine 3 O 3 hydroxytetradecanoyltransferase (R_rxn06729), EC 2.3.1.129
   H+ + UDP-N-acetyl-D-glucosamine + (R)-3-Hydroxytetradecanoyl-[acyl-carrier protein] -> UDP-3-O-(3-hydroxytetradecanoyl)-N-acetylglucosamine + ACP  (cytosol)
   Genes: Photobacterium_phosphoreum_S22_bc18__testmultiplegenomes.RAST.CDS.2002 or (Photobacterium_phosphoreum_S22_bc18__testmultiplegenomes.RAST.CDS.4345 or Photobacterium_phosphoreum_S22_bc18__testmultiplegenomes.RAST.CDS.1609 or Photobacterium_phosphoreum_S22_bc18__testmultiplegenomes.RAST.CDS.4344)

15. UDP 3 O 3R 3 hydroxymyristoyl N acetylglucosamine amidohydrolase (R_rxn03146), EC 3.5.1.108
   H2O + UDP-3-O-(3-hydroxytetradecanoyl)-N-acetylglucosamine <-> Acetate + UDP-3-O-(3-hydroxytetradecanoyl)-D-glucosamine  (cytosol)
   Genes: Photobacterium_phosphoreum_S22_bc18__testmultiplegenomes.RAST.CDS.2217

16. 3R 3 hydroxymyristoyl acyl carrier protein UDP 3 O 3R 3 hydroxymyristoyl alpha D glucosamine N acetyltransferase (R_rxn06723), EC 2.3.1.191
   UDP-3-O-(3-hydroxytetradecanoyl)-D-glucosamine + (R)-3-Hydroxytetradecanoyl-[acyl-carrier protein] -> UDP-2,3-bis(3-hydroxytetradecanoyl)glucosamine + ACP  (cytosol)
   Genes: Photobacterium_phosphoreum_S22_bc18__testmultiplegenomes.RAST.CDS.2004

17. UDP 2 3 bis3R 3 hydroxymyristoyl alpha D glucosamine 2 3 bis3R 3 hydroxymyristoyl beta D glucosaminyl 1 phosphate phosphohydrolase (R_rxn03130), EC 3.6.1.54
   H2O + UDP-2,3-bis(3-hydroxytetradecanoyl)glucosamine -> 2 H+ + UMP + 2,3-Bis(3-hydroxytetradecanoyl)-beta-D-glucosaminyl 1-phosphate  (cytosol)
   Genes: Photobacterium_phosphoreum_S22_bc18__testmultiplegenomes.RAST.CDS.486

18. UDP 2 3 bis3 hydroxytetradecanoylglucosamine 2 3 bis 3 hydroxytetradecanoyl alpha D glucosaminyl 1 phosphate 2 3 bis3 hydroxytetradecanoyl glucosaminyltransferase (R_rxn03159), EC 2.4.1.182
   UDP-2,3-bis(3-hydroxytetradecanoyl)glucosamine + 2,3-Bis(3-hydroxytetradecanoyl)-beta-D-glucosaminyl 1-phosphate <-> UDP + Lipid A Disaccharide  (cytosol)
   Genes: Photobacterium_phosphoreum_S22_bc18__testmultiplegenomes.RAST.CDS.2001

19. ATP 2 3 2 3 tetrakis3 hydroxytetradecanoyl D glucosaminyl beta D 1 6 glucosaminyl alpha phosphate 4 O phosphotransferase (R_rxn03181), EC 2.7.1.130
   ATP + Lipid A Disaccharide -> H+ + ADP + 2,3,2'3'-Tetrakis(beta-hydroxymyristoyl)-D-glucosaminyl-1,6-beta-D-glucosamine 1,4'-bisphosphate  (cytosol)
   Genes: Photobacterium_phosphoreum_S22_bc18__testmultiplegenomes.RAST.CDS.655

20. D glycero alpha D manno heptose 7 phosphate aldose ketose isomerase (R_rxn16611), EC 5.3.1.28
   Sedoheptulose 7-phosphate <-> (5R)-5-[(1R)-1-hydroxy-2-(phosphonatooxy)ethyl]-alpha-D-lyxopyranose  (cytosol)
   Genes: Photobacterium_phosphoreum_S22_bc18__testmultiplegenomes.RAST.CDS.1975